# Taurine and hypotaurine metabolism - Aerococcus urinaehominis
KEGG pathway auh00430
Organism: Aerococcus urinaehominis (Prokaryotes > Bacteria > Bacilli > Aerococcus)
The steps and any description are KEGG's general ones. This genome's genes are matched to them by orthology.
Class: Metabolism > Metabolism of other amino acids

## Phosphate acetyltransferase-acetate kinase pathway, acetyl-CoA => acetate (module M00579, complete in this genome)
1) Acetyl-CoA <=> Acetyl phosphate. Acetyl-CoA + Orthophosphate <=> CoA + Acetyl phosphate (R00230, EC 2.3.1.8). Catalysed by phosphate acetyltransferase: eutD (AWM75_02315).
2) Acetyl phosphate <=> Acetate. ATP + Acetate <=> ADP + Acetyl phosphate (R00315, EC 2.7.2.1). Catalysed by acetate kinase: AWM75_07150.

## Further reactions
  L-Alanine <=> Pyruvate. L-Alanine + NAD+ + H2O <=> Pyruvate + Ammonia + NADH + H+ (R00396, EC 1.4.1.1). Catalysed by alanine dehydrogenase: AWM75_04815.

## Modules complete in this genome
  Phosphate acetyltransferase-acetate kinase pathway, acetyl-CoA => acetate (M00579)
